Organism: Clostridium lentum. Proteins placed by automatic annotation (unreviewed entries).

Sub-pathway: (S)-tetrahydrodipicolinate from L-aspartate
Step 1 of 4: aspartate kinase (EC 2.7.2.4). Genes: dapG (H8R92_09005, A0A8I0DLV0), H8R92_05125 (A0A8I0DP45)
  L-aspartate + ATP = 4-phospho-L-aspartate + ADP [RHEA:23776]
Step 2 of 4: aspartate-semialdehyde dehydrogenase (EC 1.2.1.11). Genes: asd (H8R92_03925, A0A8I0AD86)
  L-aspartate 4-semialdehyde + phosphate + NADP(+) = 4-phospho-L-aspartate + NADPH + H(+) [RHEA:24284]
Step 3 of 4: 4-hydroxy-tetrahydrodipicolinate synthase (EC 4.3.3.7). Genes: dapA (H8R92_03920, A0A8I0ABW8)
  L-aspartate 4-semialdehyde + pyruvate = (2S,4S)-4-hydroxy-2,3,4,5-tetrahydrodipicolinate + H2O + H(+) [RHEA:34171]
Step 4 of 4: 4-hydroxy-tetrahydrodipicolinate reductase (EC 1.17.1.8). Genes: dapB (H8R92_03915, A0A8I0ACN9)
  (S)-2,3,4,5-tetrahydrodipicolinate + NADP(+) + H2O = (2S,4S)-4-hydroxy-2,3,4,5-tetrahydrodipicolinate + NADPH + H(+) [RHEA:35331]
  (S)-2,3,4,5-tetrahydrodipicolinate + NAD(+) + H2O = (2S,4S)-4-hydroxy-2,3,4,5-tetrahydrodipicolinate + NADH + H(+) [RHEA:35323]

Sub-pathway: DL-2,6-diaminopimelate from (S)-tetrahydrodipicolinate
Step 1 of 1: diaminopimelate dehydrogenase (EC 1.4.1.16). Genes: H8R92_02680 (A0A8I0DKQ8)
  meso-2,6-diaminopimelate + NADP(+) + H2O = (S)-2-amino-6-oxoheptanedioate + NH4(+) + NADPH + H(+) [RHEA:13561]

Sub-pathway: LL-2,6-diaminopimelate from (S)-tetrahydrodipicolinate (acetylase route)
Step 1 of 3: tetrahydrodipicolinate N-acetyltransferase (EC 2.3.1.89). Genes: dapD (H8R92_03895, A0A8I0A539)
  (S)-2,3,4,5-tetrahydrodipicolinate + acetyl-CoA + H2O = L-2-acetamido-6-oxoheptanedioate + CoA [RHEA:13085]

Sub-pathway: DL-2,6-diaminopimelate from LL-2,6-diaminopimelate
Step 1 of 1: diaminopimelate epimerase (EC 5.1.1.7). Genes: dapF (H8R92_02320, A0A8I0A4K5)
  (2S,6S)-2,6-diaminopimelate = meso-2,6-diaminopimelate [RHEA:15393]

Sub-pathway: L-lysine from DL-2,6-diaminopimelate
Step 1 of 1: diaminopimelate decarboxylase (EC 4.1.1.20). Genes: lysA (H8R92_00360, A0A8I0AAJ7)
  meso-2,6-diaminopimelate + H(+) = L-lysine + CO2 [RHEA:15101]

Pathway: L-lysine biosynthesis via DAP pathway (amino-acid biosynthesis) in Clostridium lentum.
